Gut microbiome atlas model msp_1844: Pyrimidine metabolism
Organism: unclassified Phascolarctobacterium (metagenomic species pangenome msp_1844)
49 reactions.
The model file names no subsystems; reactions are grouped by the subsystem or pathway that their identifiers have in BiGG, VMH, KEGG or MetaCyc, so a group may be only a fragment of its pathway.

1. rxn00107, EC 2.7.4.6
   ATP + 2'-Deoxy-5-hydroxymethylcytidine-5'-diphosphate <=> ADP + 2'-Deoxy-5-hydroxymethylcytidine-5'-triphosphate  (cytosol)

2. ATP:nucleoside-diphosphate phosphatransferase (rxn00117), EC 2.7.4.6
   ATP + UDP <=> ADP + UTP  (cytosol)

3. UTP:cytidine 5'-phosphotransferase (rxn00368), EC 2.7.1.48
   UTP + Cytidine => UDP + CMP  (cytosol)

4. UTP:ammonia ligase(ADP-forming) (rxn00410), EC 6.3.4.2
   ATP + NH3 + UTP <=> ADP + Phosphate + CTP + 2 H+  (cytosol)

5. ATP:nucleoside-diphosphate phosphatransferase (rxn00409), EC 2.7.4.6
   ATP + CDP <=> ADP + CTP  (cytosol)

6. UTP:ammonia ligase(ADP-forming) (rxn00412), EC 6.3.4.2
   H2O + ATP + L-Glutamine + UTP => ADP + Phosphate + L-Glutamate + CTP + 2 H+  (cytosol)

7. UTP:uridine 5'-phosphotransferase (rxn00712), EC 2.7.1.48
   UTP + Uridine => UDP + UMP  (cytosol)

8. ATP:nucleoside-phosphate phosphotransferase (rxn00119), EC 2.7.4.4, 2.7.4.14, 2.7.4.22, 2.7.4.-
   ATP + UMP <=> ADP + UDP  (cytosol)

9. Uridine 5'-monophosphate phosphohydrolase (rxn00708), EC 3.1.3.5, 3.1.3.5
   H2O + UMP => Phosphate + H+ + Uridine  (cytosol)

10. ATP:uridine 5'-phosphotransferase (rxn00709), EC 2.7.1.48
   ATP + Uridine => ADP + UMP  (cytosol)

11. Orotidine-5'-phosphate carboxy-lyase (rxn00710), EC 4.1.1.23
   H+ + Orotidylic acid <=> CO2 + UMP  (cytosol)

12. GTP:uridine 5'-phosphotransferase (rxn00713), EC 2.7.1.48
   GTP + Uridine => GDP + UMP  (cytosol)

13. ITP:uridine 5'-phosphotransferase (rxn00715), EC 2.7.1.48
   ITP + Uridine => IDP + UMP  (cytosol)

14. Uridine:orthophosphate ribosyltransferase (rxn01366), EC 2.4.2.2, 2.4.2.3
   Phosphate + H+ + Uridine <=> Uracil + Ribose 1-phosphate  (cytosol)

15. UMP:pyrophosphate phosphoribosyltransferase (rxn00711), EC 2.4.2.9
   Uracil + PRPP => PPi + UMP  (cytosol)

16. deoxyuridine:orthophosphate 2-deoxy-D-ribosyltransferase (rxn01799), EC 2.4.2.1, 2.4.2.4, 2.4.2.23, 2.4.2.2
   Phosphate + H+ + Deoxyuridine <=> Uracil + deoxyribose-1-phosphate  (cytosol)

17. dGTP:uridine 5'-phosphotransferase (rxn01370), EC 2.7.1.48
   dGTP + Uridine => UMP + dGDP  (cytosol)

18. dUTP:uridine 5'-phosphotransferase (rxn01679), EC 2.7.1.48
   Uridine + dUTP => UMP + dUDP  (cytosol)

19. ATP:dTMP phosphotransferase (rxn01517), EC 2.7.4.4, 2.7.4.9
   ATP + dUMP <=> ADP + dUDP  (cytosol)

20. ATP:nucleoside-diphosphate phosphatransferase (rxn01678), EC 2.7.4.6
   ATP + dUDP <=> ADP + dUTP  (cytosol)

21. dUTP nucleotidohydrolase (rxn01519), EC 3.6.1.19, 3.6.1.23
   H2O + dUTP => PPi + dUMP  (cytosol)

22. 5'-nucleotidase (dUMP) (rxn01521), EC 3.1.3.5, 3.1.3.5
   H2O + dUMP => Phosphate + H+ + Deoxyuridine  (cytosol)

23. ATP:deoxyuridine 5'-phosphotransferase (rxn01518), EC 2.7.1.21
   ATP + Deoxyuridine => ADP + dUMP  (cytosol)

24. dUTP:cytidine 5'-phosphotransferase (rxn01706), EC 2.7.1.48
   dUTP + Cytidine => CMP + dUDP  (cytosol)

25. Ribonucleotide reductase: UTP (rxn05236), EC 1.17.4.2
   UTP + trdrd => H2O + dUTP + trdox  (cytosol)

26. Cytidine-5'-monophosphate phosphoribo(deoxyribo)hydrolase (rxn00362), EC 3.2.2.10
   H2O + CMP <=> ribose-5-phosphate + Cytosine  (cytosol)

27. Cytosine aminohydrolase (rxn00717), EC 3.5.4.1
   H2O + H+ + Cytosine => NH3 + Uracil  (cytosol)

28. Cytidine-5'-monophosphate phosphohydrolase (rxn00363), EC 3.1.3.5, 3.1.3.5
   H2O + CMP => Phosphate + H+ + Cytidine  (cytosol)

29. ATP:cytidine 5'-phosphotransferase (rxn00365), EC 2.7.1.48
   ATP + Cytidine => ADP + CMP  (cytosol)

30. GTP:cytidine 5'-phosphotransferase (rxn00369), EC 2.7.1.48
   GTP + Cytidine => GDP + CMP  (cytosol)

31. ITP:cytidine 5'-phosphotransferase (rxn00707), EC 2.7.1.48
   ITP + Cytidine => CMP + IDP  (cytosol)

32. Cytidine aminohydrolase (rxn01368), EC 3.5.4.5
   H2O + H+ + Cytidine => NH3 + Uridine  (cytosol)

33. dGTP:cytidine 5'-phosphotransferase (rxn01510), EC 2.7.1.48
   dGTP + Cytidine => CMP + dGDP  (cytosol)

34. ATP:CMP phosphotransferase (rxn00364), EC 2.7.4.14
   ATP + CMP <=> ADP + CDP  (cytosol)

35. Carbon-dioxide:L-glutamine amido-ligase (ADP-forming, (rxn00414), EC 6.3.5.5
   H2O + 2 ATP + L-Glutamine + H2CO3 => 2 ADP + Phosphate + L-Glutamate + H+ + Carbamoylphosphate  (cytosol)

36. Carbamoyl-phosphate:L-aspartate carbamoyltransferase (rxn01018), EC 2.1.3.2
   L-Aspartate + Carbamoylphosphate => Phosphate + 2 H+ + N-Carbamoyl-L-aspartate  (cytosol)

37. (S)-Dihydroorotate amidohydrolase (rxn01465), EC 3.5.2.3
   H2O + S-Dihydroorotate <=> H+ + N-Carbamoyl-L-aspartate  (cytosol)

38. N-Carbamoyl-beta-alanine amidohydrolase (rxn00654), EC 3.5.1.6
   H2O + 2 H+ + 3-Ureidopropanoate => CO2 + NH3 + beta-Alanine  (cytosol)

39. 5-Methylcytosine aminohydrolase (rxn01025), EC 3.5.4.1
   H2O + H+ + 5-Methylcytosine => NH3 + Thymine  (cytosol)

40. (S)-Dihydroorotate:(acceptor) oxidoreductase (rxn01361), EC 1.3.1.14, 1.3.99.11, 1.3.3.2
   NADH + H+ + Orotate => NAD + S-Dihydroorotate  (cytosol)

41. Orotidine-5'-phosphate:pyrophosphate phosphoribosyltransferase (rxn01362), EC 2.4.2.10
   PRPP + Orotate => PPi + Orotidylic acid  (cytosol)

42. ATP:dTMP phosphotransferase (rxn01513), EC 2.7.4.12, 2.7.4.9
   ATP + dTMP <=> ADP + dTDP  (cytosol)

43. Deoxycytidine aminohydrolase (rxn01800), EC 3.5.4.14, 3.5.4.5
   H2O + H+ + Deoxycytidine => NH3 + Deoxyuridine  (cytosol)

44. 2',3'-Cyclic UMP 3'-nucleotidohydrolase (rxn02522), EC 3.1.4.16
   H2O + 2',3'-Cyclic UMP => 3'-UMP  (cytosol)

45. Uridine 3'-monophosphate phosphohydrolase (rxn01367), EC 3.1.3.6
   H2O + 3'-UMP => Phosphate + H+ + Uridine  (cytosol)

46. 2',3'-Cyclic CMP 3'-nucleotidohydrolase (rxn02762), EC 3.1.4.16
   H2O + 2',3'-Cyclic CMP => 3'-CMP  (cytosol)

47. Cytidine 3'-phosphate phosphohydrolase (rxn01704), EC 3.1.3.6
   H2O + 3'-CMP => Phosphate + H+ + Cytidine  (cytosol)

48. 3-Ureidoisobutyrate amidohydrolase (rxn03188), EC 3.5.1.6
   H2O + 2 H+ + 3-Ureidoisobutyrate => CO2 + NH3 + 3-Aminoisobutanoate  (cytosol)

49. TRDR (rxn05289), EC 1.6.4.5, 1.8.1.9
   NADP + trdrd => NADPH + H+ + trdox  (cytosol)